A KEGG organism pathway
Organism: Parastagonospora nodorum (Eukaryotes > Fungi > Ascomycetes > Dothideomycetes)
Projected from a reference pathway through KEGG orthologs, so not all of it need apply to this organism.

Reaction sequence 1
(1) 5-Phospho-alpha-D-ribose 1-diphosphate <=> 1-(5-Phospho-D-ribosyl)-ATP. 1-(5-Phospho-D-ribosyl)-ATP + Diphosphate <=> ATP + 5-Phospho-alpha-D-ribose 1-diphosphate (R01071, EC 2.4.2.17). Catalysed by ATP phosphoribosyltransferase: SNOG_03888.
(2) 1-(5-Phospho-D-ribosyl)-ATP => Phosphoribosyl-AMP. 1-(5-Phospho-D-ribosyl)-ATP + H2O <=> Phosphoribosyl-AMP + Diphosphate (R04035, EC 3.6.1.31). Catalysed by phosphoribosyl-ATP pyrophosphohydrolase / phosphoribosyl-AMP cyclohydrolase / histidinol dehydrogenase: SNOG_11402.
(3) Phosphoribosyl-AMP => 5-(5-Phospho-D-ribosylaminoformimino)-1-(5-phosphoribosyl)-imidazole-4-carboxamide. Phosphoribosyl-AMP + H2O <=> 5-(5-Phospho-D-ribosylaminoformimino)-1-(5-phosphoribosyl)-imidazole-4-carboxamide (R04037, EC 3.5.4.19). Catalysed by phosphoribosyl-ATP pyrophosphohydrolase / phosphoribosyl-AMP cyclohydrolase / histidinol dehydrogenase: SNOG_11402.
(4) 5-(5-Phospho-D-ribosylaminoformimino)-1-(5-phosphoribosyl)-imidazole-4-carboxamide <=> N-(5'-Phospho-D-1'-ribulosylformimino)-5-amino-1-(5''-phospho-D-ribosyl)-4-imidazolecarboxamide (R04640, EC 5.3.1.16). Catalysed by phosphoribosylformimino-5-aminoimidazole carboxamide ribotide isomerase: SNOG_16442.
(5) N-(5'-Phospho-D-1'-ribulosylformimino)-5-amino-1-(5''-phospho-D-ribosyl)-4-imidazolecarboxamide => D-erythro-1-(Imidazol-4-yl)glycerol 3-phosphate. N-(5'-Phospho-D-1'-ribulosylformimino)-5-amino-1-(5''-phospho-D-ribosyl)-4-imidazolecarboxamide + L-Glutamine <=> D-erythro-1-(Imidazol-4-yl)glycerol 3-phosphate + 1-(5'-Phosphoribosyl)-5-amino-4-imidazolecarboxamide + L-Glutamate (R04558, EC 4.3.2.10). Catalysed by imidazole glycerol-phosphate synthase: SNOG_15843.
(6) D-erythro-1-(Imidazol-4-yl)glycerol 3-phosphate => 3-(Imidazol-4-yl)-2-oxopropyl phosphate. D-erythro-1-(Imidazol-4-yl)glycerol 3-phosphate <=> 3-(Imidazol-4-yl)-2-oxopropyl phosphate + H2O (R03457, EC 4.2.1.19). Catalysed by imidazoleglycerol-phosphate dehydratase: SNOG_09369.
(7) 3-(Imidazol-4-yl)-2-oxopropyl phosphate <=> L-Histidinol phosphate. L-Histidinol phosphate + 2-Oxoglutarate <=> 3-(Imidazol-4-yl)-2-oxopropyl phosphate + L-Glutamate (R03243, EC 2.6.1.9). Catalysed by histidinol-phosphate aminotransferase: SNOG_06144 (SNOG_06145).
(8) L-Histidinol phosphate => L-Histidinol. L-Histidinol phosphate + H2O <=> L-Histidinol + Orthophosphate (R03013, EC 3.1.3.15). Catalysed by histidinol-phosphatase (PHP family): SNOG_12674.
(9) L-Histidinol => L-Histidinal. L-Histidinol + NAD+ <=> L-Histidinal + NADH + H+ (R03012, EC 1.1.1.23). Catalysed by phosphoribosyl-ATP pyrophosphohydrolase / phosphoribosyl-AMP cyclohydrolase / histidinol dehydrogenase: SNOG_11402.
(10) L-Histidinal => L-Histidine. L-Histidinal + H2O + NAD+ <=> L-Histidine + NADH + H+ (R01163, EC 1.1.1.23). Catalysed by phosphoribosyl-ATP pyrophosphohydrolase / phosphoribosyl-AMP cyclohydrolase / histidinol dehydrogenase: SNOG_11402.

Reaction sequence 2
(1) L-Histidine => Hercynine. L-Histidine + 3 S-Adenosyl-L-methionine + H+ <=> Hercynine + 3 S-Adenosyl-L-homocysteine (R01169, EC 2.1.1.44). Catalysed by L-histidine Nalpha-methyltransferase / hercynylcysteine S-oxide synthase: SNOG_13929 (SNOG_13930).
(2) Hercynine => S-(Hercyn-2-yl)-L-cysteine S-oxide. Hercynine + L-Cysteine + Oxygen <=> S-(Hercyn-2-yl)-L-cysteine S-oxide + H2O (R11014, EC 1.21.3.10). Catalysed by L-histidine Nalpha-methyltransferase / hercynylcysteine S-oxide synthase: SNOG_13929.
(3) S-(Hercyn-2-yl)-L-cysteine S-oxide => Ergothioneine. S-(Hercyn-2-yl)-L-cysteine S-oxide + Reduced acceptor <=> Ergothioneine + Pyruvate + Ammonia + Acceptor (R11023, EC 4.4.1.36). Catalysed by hercynylcysteine S-oxide lyase: SNOG_05991.

Further reactions
- Imidazole-4-acetaldehyde => Imidazole-4-acetate. Imidazole-4-acetaldehyde + NAD+ + H2O <=> Imidazole-4-acetate + NADH + H+ (R04065, EC 1.2.1.3). Catalysed by aldehyde dehydrogenase (NAD+): SNOG_06925, SNOG_11791, SNOG_09871, SNOG_10844, SNOG_01686, SNOG_03540, SNOG_00086.
- N-Methylhistamine => Methylimidazole acetaldehyde. N-Methylhistamine + H2O + Oxygen <=> Methylimidazole acetaldehyde + Ammonia + Hydrogen peroxide (R04674, EC 1.4.3.4). Catalysed by monoamine oxidase: SNOG_08765.
- Carnosine => beta-Alanyl-N(pi)-methyl-L-histidine. S-Adenosyl-L-methionine + Carnosine <=> S-Adenosyl-L-homocysteine + beta-Alanyl-N(pi)-methyl-L-histidine (R02144, EC 2.1.1.22). Catalysed by carnosine N-methyltransferase: SNOG_02321.

Compounds on the reference map, across all species
L-Glutamate; 2-Oxoglutarate; L-Aspartate; 5-Phospho-alpha-D-ribose 1-diphosphate; L-Histidine; Carnosine; Histamine; N-Formimino-L-glutamate; Urocanate; L-Histidinol; N-Formyl-L-aspartate; N-Formyl-L-glutamate; L-Histidinol phosphate; N(pi)-Methyl-L-histidine; beta-Alanyl-N(pi)-methyl-L-histidine; 3-(Imidazol-4-yl)-2-oxopropyl phosphate; L-Histidinal; 1-(5-Phospho-D-ribosyl)-ATP; Phosphoribosyl-AMP; Imidazole-4-acetate; Imidazol-5-yl-pyruvate; N-Formimino-L-aspartate; 4-Imidazolone-5-propanoate; 1-(5-Phosphoribosyl)imidazole-4-acetate; D-erythro-1-(Imidazol-4-yl)glycerol 3-phosphate; 1-(5'-Phosphoribosyl)-5-amino-4-imidazolecarboxamide; 5-(5-Phospho-D-ribosylaminoformimino)-1-(5-phosphoribosyl)-imidazole-4-carboxamide; N-(5'-Phospho-D-1'-ribulosylformimino)-5-amino-1-(5''-phospho-D-ribosyl)-4-imidazolecarboxamide; N-Methylhistamine; Imidazole-4-acetaldehyde; (1-Ribosylimidazole)-4-acetate; 4-Imidazolone-5-acetate; 4-(beta-Acetylaminoethyl)imidazole; Hydantoin-5-propionate; Imidazole lactate; Ergothioneine; Thiourocanic acid; 4-Oxoglutaramate; Hercynine; Methylimidazole acetaldehyde; Methylimidazoleacetic acid; N-Carbamyl-L-glutamate; Isoglutamine; Formylisoglutamine; Dihydrourocanate; S-(Hercyn-2-yl)-L-cysteine S-oxide; gamma-L-Glutamyl-S-(hercyn-2-yl)-L-cysteine S-oxide

This pathway is Histidine metabolism - Parastagonospora nodorum.
KEGG pathway pno00340
Class: Metabolism > Amino acid metabolism

Modules complete in this genome
- Histidine biosynthesis, PRPP => histidine (M00026)
- Ergothioneine biosynthesis, fungi, histidine => ergothioneine (M01061)

Related pathways
- Pentose phosphate pathway; Purine metabolism; Alanine, aspartate and glutamate metabolism
